EMBL GEMs Burkholderia ubonensis MSMB22: Glycerolipid metabolism
Organism: Burkholderia ubonensis MSMB22
3 reactions and 6 genes.
The model file names no subsystems; reactions are grouped by the subsystem or pathway that their identifiers have in BiGG, VMH, KEGG or MetaCyc, so a group may be only a fragment of its pathway.

1. Alcohol dehydrogenase  glycerol  NADP, EC 1.1.1.72
   D-Glyceraldehyde + H+ + NADPH → Glycerol + NADP+  (cytosol)
   Genes: WP_045564832.1 or WP_045566160.1

2. Dihydroxyacetone kinase, EC 2.7.1.29
   ATP + Dihydroxyacetone → ADP + Dihydroxyacetone phosphate + H+  (cytosol)
   Genes: WP_045567723.1 or WP_059881451.1

3. D-Glyceraldehyde dehydrogenase, EC 1.2.1.3
   D-Glyceraldehyde + H2O + NAD+ → (R)-Glycerate + 2 H+ + NADH  (cytosol)
   Genes: WP_045565157.1 or WP_045566890.1